Ergothioneine biosynthesis in Umezawaea tangerina

Class: Amino-acid biosynthesis. Proteins placed by automatic annotation (unreviewed entries).

Member: glutamate--cysteine ligase (EC 6.3.2.2). Genes: egtA (CLV43_109471, A0A2T0SXY2)
  L-cysteine + L-glutamate + ATP = gamma-L-glutamyl-L-cysteine + ADP + phosphate + H(+) [RHEA:13285]
Member: L-histidine N(alpha)-methyltransferase (EC 2.1.1.44). Genes: egtD (CLV43_109468, A0A2T0SXV5)
  L-histidine + 3 S-adenosyl-L-methionine = hercynine + 3 S-adenosyl-L-homocysteine + 3 H(+) [RHEA:38471]
Member: gamma-glutamyl hercynylcysteine S-oxide synthase (EC 1.14.99.50). Genes: egtB (CLV43_109470, A0A2T0SXY1)
  gamma-L-glutamyl-L-cysteine + hercynine + O2 = gamma-L-glutamyl-hercynylcysteine S-oxide + H2O [RHEA:42672]
Member: gamma-glutamyl hercynylcysteine S-oxide hydrolase (EC 3.5.1.118). Genes: egtC (CLV43_109469, A0A2T0SXV6)
  gamma-L-glutamyl-hercynylcysteine S-oxide + H2O = S-(hercyn-2-yl)-L-cysteine S-oxide + L-glutamate [RHEA:42684]
Member: hercynylcysteine S-oxide lyase (EC 4.4.1.36). Genes: egtE (CLV43_104268, A0A2T0T9W8)
  S-(hercyn-2-yl)-L-cysteine S-oxide + AH2 + H(+) = ergothioneine + pyruvate + A + NH4(+) [RHEA:42688]
